L-homocysteine biosynthesis in Strix occidentalis caurina

Class: Amino-acid biosynthesis. Proteins placed by automatic annotation (unreviewed entries).

Sub-pathway: L-homocysteine from S-adenosyl-L-homocysteine
Step 1 of 1: adenosylhomocysteinase (EC 3.13.2.1). Genes: ENSSOCG00000001491.1 (A0A8D0ELS6), ENSSOCG00000016825.1 (A0A8D0G0X7), ENSSOCG00000007725.1 (A0A8D0KUR2)
  S-adenosyl-L-homocysteine + H2O = L-homocysteine + adenosine [RHEA:21708]
